Oxidative phosphorylation in Helicobacter acinonychis str. Sheeba

Class: Energy metabolism. Proteins placed by automatic annotation (unreviewed entries).

Member: cytochrome-c oxidase (EC 7.1.1.9). Genes: fixN (Hac_0325, Q17YW0)
  4 Fe(II)-[cytochrome c] + O2 + 8 H(+)(in) = 4 Fe(III)-[cytochrome c] + 2 H2O + 4 H(+)(out) [RHEA:11436]
Other members. Genes: fixP (Hac_0328, Q17YV7)
